A KEGG organism pathway
Organism: Dermacoccus sp. PAMC28757 (Prokaryotes > Bacteria > Actinomycetota > Dermacoccus)
Derived from the reference map by orthology, which does not show that the pathway is active here.

Genes:
secD (H7F30_11355): protein translocase subunit SecD [K03072]
secF (H7F30_11350): protein translocase subunit SecF [K03074]
secE (H7F30_14465): preprotein translocase subunit SecE [K03073]
secG (H7F30_10405): preprotein translocase subunit SecG [K03075]
secY (H7F30_14265): preprotein translocase subunit SecY [K03076]
yajC (H7F30_11360): preprotein translocase subunit YajC [K03210]
yidC (H7F30_03115): membrane protein insertase YidC [K03217]
secA (H7F30_08005): preprotein translocase subunit SecA [K03070; EC 7.4.2.8]
ftsY (H7F30_08585): signal recognition particle-docking protein FtsY [K03110]
ffh (H7F30_08605): signal recognition particle protein [K03106; EC 3.6.5.4]
tatA (H7F30_10880): Sec-independent protein translocase subunit TatA [K03116]
tatC (H7F30_10885): twin-arginine translocase subunit TatC [K03118]

This pathway is Bacterial secretion system - Dermacoccus sp. PAMC28757.
KEGG pathway derm03070
Class: Environmental Information Processing > Membrane transport
